Organism: Deinococcus maricopensis DSM 21211. Proteins placed by automatic annotation (unreviewed entries).

Sub-pathway: L-glutamate 5-semialdehyde from L-glutamate
Step 1 of 2: glutamate 5-kinase (EC 2.7.2.11). Genes: proB (Deima_2366, E8UAB5)
  L-glutamate + ATP = L-glutamyl 5-phosphate + ADP [RHEA:14877]
Step 2 of 2: glutamate-5-semialdehyde dehydrogenase (EC 1.2.1.41). Genes: proA (Deima_2365, E8UAB4)
  L-glutamate 5-semialdehyde + phosphate + NADP(+) = L-glutamyl 5-phosphate + NADPH + H(+) [RHEA:19541]

Sub-pathway: L-proline from L-glutamate 5-semialdehyde
Step 1 of 1: pyrroline-5-carboxylate reductase (EC 1.5.1.2). Genes: proC (Deima_2639, E8UB33)
  L-proline + NADP(+) = (S)-1-pyrroline-5-carboxylate + NADPH + 2 H(+) [RHEA:14109]
  L-proline + NAD(+) = (S)-1-pyrroline-5-carboxylate + NADH + 2 H(+) [RHEA:14105]

Pathway: L-proline biosynthesis (amino-acid biosynthesis) in Deinococcus maricopensis DSM 21211.
